MapMan bin: RNA biosynthesis > transcriptional regulation > AHL transcription factor superfamily > clade-B transcription factor (AHL)
Species: Digitaria exilis
Database: MapMan bin assignment (PLAZA 5.0)
Identifier: 15.5.8.2
Parent bin: RNA biosynthesis > transcriptional regulation > AHL transcription factor superfamily

Genes assigned to this bin (18):
- Dexi1A01G0002440
- Dexi1A01G0032030
- Dexi1B01G0002380
- Dexi1B01G0031000
- Dexi2A01G0021600
- Dexi2B01G0020180
- Dexi3A01G0002820
- Dexi3B01G0002880
- Dexi4A01G0012890
- Dexi6A01G0001950
- Dexi6A01G0018140
- Dexi6B01G0001730
- Dexi6B01G0016770
- Dexi7A01G0023580
- Dexi7B01G0024200
- Dexi8A01G0002890
- Dexi8B01G0002570
- Dexi9B01G0027150
